# Nitrogen metabolism - Pedobacter mucosus
KEGG pathway pmuo00910
Organism: Pedobacter mucosus (Prokaryotes > Bacteria > Bacteroidota > Pedobacter)
Projected from a reference pathway through KEGG orthologs, so not all of it need apply to this organism.
Class: Metabolism > Energy metabolism

The biological process of the nitrogen cycle is a complex interplay among different microorganisms catalyzing different reactions, where nitrogen is found in various oxidation states ranging from +5 in nitrate to -3 in ammonia. The core nitrogen cycle involves four reduction pathways and two oxidation pathways. Nitrogen fixation is the process of reducing atmospheric molecular nitrogen to ammonia, a biologically useful reduced form incorporated into amino acids and other vital compounds. The ability of fixing atmospheric nitrogen by the nitrogenase enzyme complex is present in restricted prokaryotes (diazotrophs). The other reduction pathways are assimilatory nitrate reduction and dissimilatory nitrate reduction both for conversion to ammonia, and denitrification. Denitrification is a respiration in which nitrate or nitrite is reduced as a terminal electron acceptor under low oxygen or anoxic conditions, producing gaseous nitrogen compounds (N2, NO and N2O) to the atmosphere. The two oxidation pathways are nitrification and anaerobic ammonium oxidation (anammox). Nitrification is the oxidation of ammonia (NH3) with oxygen into nitrite followed by the oxidation of nitrite into nitrate. The first step is performed by ammonia-oxidizing microorganisms (e.g., Nitrosomonas and Nitrosococcus) and the second step by nitrite-oxidizing microorganisms (e.g., Nitrobacter). Anammox is a biochemical process of oxidizing ammonium (NH4+) into dinitrogen gas (N2) using nitrite as an electron acceptor. It occurs in the anammoxosome, a membrane bound compartment inside the cytoplasm, of anammox bacteria (e.g., Planctomycetes).

## Assimilatory nitrate reduction, nitrate => ammonia (module M00531, partly present)
1) Nitrate => Nitrite. Nitrite + H2O + 2 Oxidized ferredoxin <=> Nitrate + 2 Reduced ferredoxin (R00791, EC 1.7.7.2). Catalysed by ferredoxin-nitrate reductase: LOK61_00355.
2) Nitrite => Ammonia. Ammonia + 3 NAD+ + 2 H2O <=> Nitrite + 3 NADH + 3 H+ (R00787, EC 1.7.1.15). Catalysed by nitrite reductase (NADH) large subunit: nirB (LOK61_00375); nitrite reductase (NADH) small subunit: nirD (LOK61_00370).

## Further reactions
Ammonia => L-Glutamine. ATP + L-Glutamate + Ammonia <=> ADP + Orthophosphate + L-Glutamine (R00253, EC 6.3.1.2). Catalysed by glutamine synthetase: LOK61_10390, LOK61_20410.
L-Glutamate <=> Ammonia. L-Glutamate + NAD+ + H2O <=> 2-Oxoglutarate + Ammonia + NADH + H+ (R00243, EC 1.4.1.3). Catalysed by glutamate dehydrogenase (NAD(P)+): LOK61_02345.
L-Glutamate <=> Ammonia. L-Glutamate + NADP+ + H2O <=> 2-Oxoglutarate + Ammonia + NADPH + H+ (R00248, EC 1.4.1.13, 1.4.1.3). Catalysed by glutamate dehydrogenase (NAD(P)+): LOK61_02345; glutamate synthase (NADPH) large chain: gltB (LOK61_06680); glutamate synthase (NADPH) small chain: LOK61_06685.
L-Glutamine => L-Glutamate. 2 L-Glutamate + NADP+ <=> L-Glutamine + 2-Oxoglutarate + NADPH + H+ (R00114, EC 1.4.1.13). Catalysed by glutamate synthase (NADPH) large chain: gltB; glutamate synthase (NADPH) small chain: LOK61_06685.
CO2 => HCO3-. HCO3- + H+ <=> CO2 + H2O (R10092, EC 4.2.1.1). Catalysed by carbonic anhydrase: LOK61_02710, LOK61_13375, LOK61_13795.

## Other genes on the map
LOK61_00360: MFS transporter [K02575]
